Biosynthesis of various plant secondary metabolites - Actinomadura welshii
KEGG pathway aws00999
Organism: Actinomadura welshii (Prokaryotes > Bacteria > Actinomycetota > Actinomadura)
The steps and any description are KEGG's general ones. This genome's genes are matched to them by orthology.
Class: Metabolism > Biosynthesis of other secondary metabolites

[Reactions]
L-Methionine => S-Adenosyl-L-methionine. Orthophosphate + Diphosphate + S-Adenosyl-L-methionine <=> ATP + L-Methionine + H2O (R00177, EC 2.5.1.6). Catalysed by S-adenosylmethionine synthetase: metK (ACN3XK_38965), metK (ACN3XK_40735).
cis-beta-D-Glucosyl-2-hydroxycinnamate => cis-2-Hydroxycinnamate. cis-beta-D-Glucosyl-2-hydroxycinnamate + H2O <=> cis-2-Hydroxycinnamate + D-Glucose (R04998, EC 3.2.1.21). Catalysed by beta-glucosidase: ACN3XK_04565, ACN3XK_04740, ACN3XK_15175, ACN3XK_19815, ACN3XK_21975, ACN3XK_22090, ACN3XK_39095, ACN3XK_40865, ACN3XK_44865, ACN3XK_45760; beta-glucosidase: ACN3XK_07210, ACN3XK_07380, ACN3XK_07840, ACN3XK_19805, ACN3XK_19850, ACN3XK_22075, ACN3XK_22115, ACN3XK_61650, ACN3XK_62125.
